Ergothioneine biosynthesis in Streptomyces tubercidicus

Class: Amino-acid biosynthesis. Proteins placed by automatic annotation (unreviewed entries).

Member: glutamate--cysteine ligase (EC 6.3.2.2). Genes: egtA (Stube_06260, A0A640UIS3)
  L-cysteine + L-glutamate + ATP = gamma-L-glutamyl-L-cysteine + ADP + phosphate + H(+) [RHEA:13285]
Member: L-histidine N(alpha)-methyltransferase (EC 2.1.1.44). Genes: egtD (Stube_06290, A0A640UPF2)
  L-histidine + 3 S-adenosyl-L-methionine = hercynine + 3 S-adenosyl-L-homocysteine + 3 H(+) [RHEA:38471]
Member: gamma-glutamyl hercynylcysteine S-oxide synthase (EC 1.14.99.50). Genes: egtB (Stube_06270, A0A640UKU5)
  gamma-L-glutamyl-L-cysteine + hercynine + O2 = gamma-L-glutamyl-hercynylcysteine S-oxide + H2O [RHEA:42672]
Member: gamma-glutamyl hercynylcysteine S-oxide hydrolase (EC 3.5.1.118). Genes: egtC (Stube_06280, A0A640UNW3)
  gamma-L-glutamyl-hercynylcysteine S-oxide + H2O = S-(hercyn-2-yl)-L-cysteine S-oxide + L-glutamate [RHEA:42684]
